2341084.3 (emmamglass/ProbioticsAndWomensHealth): Taurine and hypotaurine metabolism
Organism: Mycobacterium attenuatum
6 reactions and 7 genes.
The model file names no subsystems; reactions are grouped by the subsystem or pathway that their identifiers have in BiGG, VMH, KEGG or MetaCyc, so a group may be only a fragment of its pathway.
Gene identifiers with a prefix, such as mkn:MKAN_20150, appear to be sequence matches in KEGG and can belong to other species.

- 3-Sulfinoalanine + H+ → Hypotaurine + CO2 in the cytosol. 3-Sulfino-L-alanine carboxy-lyase (EC 4.1.1.15, 4.1.1.29), encoded by mkn:MKAN_20150.
- L-Cysteate + H+ → CO2 + Taurine in the cytosol. 3-Sulfo-L-Alanine Carboxy-Lyase (Taurine-Forming) (EC 4.1.1.-, 4.1.1.15, 4.1.1.29), encoded by mkn:MKAN_20150.
- Taurine + (5-L-Glutamyl)-peptide ⇌ 5-Glutamyl-taurine + Peptide in the cytosol. (5-L-Glutamyl)-Peptide:Taurine 5-Glutamyltransferase (EC 2.3.2.2), encoded by mkn:MKAN_11180 or amd:AMED_0106 or mit:OCO_06120.
- O2 + 2-Oxoglutarate + Taurine → Aminoacetaldehyde + CO2 + Succinate + Sulfite in the cytosol. Taurine, 2-oxoglutarate:O2 oxidoreductase (sulfite-forming) (EC 1.14.11.17), encoded by acd:AOLE_09570.
- ATP + Acetate ⇌ ADP + Acetylphosphate in the cytosol. Acetate Kinase (Ec:2.7.2.1) (EC 2.7.2.15), encoded by mkn:MKAN_17820.
- Phosphate + Acetyl-CoA ⇌ CoA + Acetylphosphate in the cytosol. Acetyl-Coa:Phosphate Acetyltransferase (EC 2.3.1.8), encoded by mkn:MKAN_17815.